N-acetylmuramate degradation in Prauserella isguenensis

Class: Amino-sugar metabolism. Proteins placed by automatic annotation (unreviewed entries).

Member: N-acetylmuramic acid 6-phosphate etherase (EC 4.2.1.126). Genes: murQ (FHS23_001145, A0A839RZ99)
  N-acetyl-D-muramate 6-phosphate + H2O = N-acetyl-D-glucosamine 6-phosphate + (R)-lactate [RHEA:26410]
